DUMP biosynthesis in Corynebacterium urealyticum DSM 7109

Class: Pyrimidine metabolism. Proteins placed by automatic annotation (unreviewed entries).

Sub-pathway: dUMP from dCTP
Step 1 of 1: dCTP deaminase (dUMP-forming) (EC 3.5.4.30). Genes: dcd (cu1837, B1VHZ6)
  dCTP + 2 H2O = dUMP + NH4(+) + diphosphate [RHEA:19205]

Sub-pathway: dUMP from dCTP (dUTP route)
Step 2 of 2: dUTP diphosphatase (EC 3.6.1.23). Genes: dut (cu0906, B1VDG8)
  dUTP + H2O = dUMP + diphosphate + H(+) [RHEA:10248]
